Organism: Paralteromonas sediminis. Proteins placed by automatic annotation (unreviewed entries).

Sub-pathway: isocitrate from oxaloacetate
Step 1 of 2: citrate synthase (unknown stereospecificity) (EC 2.3.3.16); citrate (Si)-synthase (EC 2.3.3.1). Genes: gltA (DRW07_08780, A0A3N5Y3X3)
  oxaloacetate + acetyl-CoA + H2O = citrate + CoA + H(+) [RHEA:16845]
Step 1 of 2: citrate synthase (unknown stereospecificity) (EC 2.3.3.16); citrate (Si)-synthase (EC 2.3.3.1); 2-methylcitrate synthase (EC 2.3.3.5). Genes: DRW07_00260 (A0A3N5YPS5)
  oxaloacetate + acetyl-CoA + H2O = citrate + CoA + H(+) [RHEA:16845]
  propanoyl-CoA + oxaloacetate + H2O = (2S,3S)-2-methylcitrate + CoA + H(+) [RHEA:23780]
Step 2 of 2: aconitate hydratase (EC 4.2.1.3). Genes: acnA (DRW07_05540, A0A3N5Y070)
  citrate = D-threo-isocitrate [RHEA:10336]
Step 2 of 2: aconitate hydratase (EC 4.2.1.3); 2-methylisocitrate dehydratase (EC 4.2.1.99). Genes: acnB (DRW07_13190, A0A3N5YAG4)
  citrate = D-threo-isocitrate [RHEA:10336]
  (2S,3R)-3-hydroxybutane-1,2,3-tricarboxylate = 2-methyl-cis-aconitate + H2O [RHEA:17941]

Sub-pathway: succinate from succinyl-CoA (ligase route)
Step 1 of 1: succinate--CoA ligase (ADP-forming) (EC 6.2.1.5); succinate--CoA ligase (GDP-forming) (EC 6.2.1.4). Genes: sucC (DRW07_08745, A0A3N5Y8T3), sucD (DRW07_08740, A0A3N5ZCG5)
  succinate + ATP + CoA = succinyl-CoA + ADP + phosphate [RHEA:17661]
  GTP + succinate + CoA = succinyl-CoA + GDP + phosphate [RHEA:22120]

Sub-pathway: fumarate from succinate (eukaryal route)
Step 1 of 1: succinate dehydrogenase (EC 1.3.5.1). Genes: DRW07_08765 (A0A3N5Y389)
  a quinone + succinate = fumarate + a quinol [RHEA:40523]

Sub-pathway: (S)-malate from fumarate
Step 1 of 1: fumarate hydratase (EC 4.2.1.2). Genes: fumC (DRW07_09945, A0A3N5XYW1)
  (S)-malate = fumarate + H2O [RHEA:12460]

Not placed at a step:
Other members. Genes: sdhD (DRW07_08770, A0A3N5Z9B9)

Pathway: tricarboxylic acid cycle (carbohydrate metabolism) in Paralteromonas sediminis.
